MapMan bin: Coenzyme metabolism > phylloquinone biosynthesis > salvage phytyl-diphosphate biosynthesis > phytyl-phosphate kinase (VTE6)
Species: Populus trichocarpa
Database: MapMan bin assignment (PLAZA 5.0)
Identifier: 7.14.1.1
Parent bin: Coenzyme metabolism > phylloquinone biosynthesis > salvage phytyl-diphosphate biosynthesis

Genes assigned to this bin (2):
- LOC7455929 (protein VTE6, chloroplastic)
- LOC18095419 (protein VTE6, chloroplastic)
